D-ribose degradation in Veillonella montpellierensis DNF00314

Class: Carbohydrate metabolism. Proteins placed by automatic annotation (unreviewed entries).

Sub-pathway: D-ribose 5-phosphate from beta-D-ribopyranose
Step 1 of 2: D-ribose pyranase (EC 5.4.99.62). Genes: rbsD (HMPREF0872_08735, A0A096AHP2)
  beta-D-ribopyranose = beta-D-ribofuranose [RHEA:25432]
Step 2 of 2: ribokinase (EC 2.7.1.15). Genes: rbsK (HMPREF0872_08730, A0A096CM30)
  D-ribose + ATP = D-ribose 5-phosphate + ADP + H(+) [RHEA:13697]
